AGORA2 Streptococcus intermedius ATCC 27335, a genome-scale metabolic model of Streptococcus intermedius ATCC 27335: subsystems with one or two reactions

Benzoate degradation
- 2-Hydroxymuconate ⇌ 4-Oxalocrotonate in the cytosol. 4-oxalocrotonate tautomerase (EC 5.3.2.6), encoded by WP_003076422.1 or HMPREF1654_RS06230.

Carbon fixation pathways in prokaryotes
- 3-hydroxypropanoyl-CoA(4-) ⇌ H2O + acryloyl-CoA(4-) in the cytosol. 3-Hydroxypropionyl-CoA hydro-lyase, encoded by DQN42_RS01605 [WP_003078403.1].

Aminobenzoate degradation
- 4-nitrophenyl phosphate(2-) + H2O → H+ + phosphate + 4-Hydroxynitrobenzene, p-Nitrophenol in the cytosol. 4-Nitrophenyl phosphate phosphohydrolase (EC 3.1.3.1, 3.1.3.2, 3.1.3.41), encoded by DQN42_RS03530 [WP_014829630.1].

Steroid metabolism
- Acetyl-CoA + cortisol ⇌ CoA + Hydrocortisone acetate in the cytosol. Acetyl-CoA:cortisol O-acetyltransferase, encoded by cysE [WP_003075768.1].

Biotin metabolism
- Holocarboxylase (biotin covalent bound to Lys residue of apoC) + ATP + Bicarbonate → ADP + Carboxybiotin-carboxyl-carrier protein + H+ + phosphate in the cytosol. biotin-carboxyl-carrier-protein:carbon-dioxide ligase (ADP-forming), encoded by (HMPREF1654_RS00085 and HMPREF1654_RS00075 and HMPREF1654_RS05720 and unknown gene) or purK [WP_003077525.1].

Atrazine degradation
- Biuret + H2O ⇌ Allophanate + Ammonium in the cytosol. biuret amidohydrolase, encoded by DQN42_RS07430 [WP_003075948.1] or HMPREF1654_RS09300 or HMPREF1654_RS07400 or def [WP_003076041.1].
- Biuret + H2O + H+ ⇌ CO2 + Ammonium + Urea in the cytosol. Biuret amidohydrolase, encoded by HMPREF1654_RS09300 or DQN42_RS07430 [WP_003075948.1] or def [WP_003076041.1] or HMPREF1654_RS07400.

C5-branched dibasic acid metabolism
- (3S)-Citryl-CoA ⇌ Acetyl-CoA + H+ + Oxaloacetate in the cytosol. (3S)-citryl-CoA oxaloacetate-lyase (acetyl-CoA-forming), encoded by mltG [WP_003076984.1].
- 2-Oxobutanoate + CO2 ⇌ H+ + Methyloxaloacetate in the cytosol. methyloxaloacetate carboxy-lyase (2-oxobutanoate-forming), encoded by mvaD [WP_003077756.1] or HMPREF1654_RS03615.

Toluene degradation
- 4-Methylmuconolactone ⇌ 3-Methylmuconolactone in the cytosol. 4-Carboxymethyl-4-methylbut-2-en-1,4-olide methylmutase, encoded by purE [WP_037589505.1].

Drug metabolism
- Gemcitabine + H2O + H+ → 2,2-Difluorodeoxyuridine + Ammonium in the cytosol. Cytidine Deaminase (Gemcitabine), encoded by 1316583.3.1321.peg.

tRNA Charging
- L-Glutamyl-tRNA(Glu) + H+ + NADPH → L-Glutamate 1-semialdehyde + NADP+ + tRNA (Glu) in the cytosol. glutamyl-tRNA reductase (EC 1.2.1.70), no gene assigned.
- ATP + L-glutamate + tRNA (Glu) → AMP + L-Glutamyl-tRNA(Glu) + Diphosphate in the cytosol. Glutamyl-tRNA synthetase (EC 6.1.1.17), encoded by HMPREF1654_RS06775.

Geraniol degradation
- H2O + NAD+ + trans-Citral ⇌ Geranic acid + 2 H+ + NADH in the cytosol. geranial:NAD+ oxidoreductase, encoded by DQN42_RS05530 [WP_003072425.1] or HMPREF1654_RS05590.
- 3-Hydroxy-3-(4-methylpent-3-en-1-yl)glutaryl-CoA ⇌ 7-Methyl-3-oxo-6-octenoyl-CoA + Acetate in the cytosol. 3-hydroxy-3-(4-methylpent-3-en-1-yl)glutaryl-CoA acetate-lyase, encoded by HMPREF1654_RS03005 or DQN42_RS00475 [WP_003077468.1].

Glycosphingolipid metabolism
- gibberellin A1(1-) + H2O → GA2 + D-Galactose in the cytosol. Beta-Galactosidase (EC 3.2.1.23), encoded by DQN42_RS00350 [WP_016670372.1] or HMPREF1654_RS02885 or HMPREF1654_RS04590.

Arachidonic acid metabolism
- 5(S)-HPETE(1-) + 2 Reduced glutathione → 5(S)-HETE + Oxidized glutathione + H2O in the cytosol. Glutathione Peroxidase (EC 1.11.1.9), encoded by DQN42_RS07670 [WP_003076218.1].

N-glycan metabolism
- dolichyl phosphate(2-) + GDP-alpha-D-mannose(2-) → Dolichyl phosphate D-mannose, human liver homolog + GDP in the cytosol. GDPmannose:Dolichyl-Phosphate O-Beta-D-Mannosyltransferase (EC 2.4.1.83), no gene assigned.

Biosynthesis of siderophore group nonribosomal peptides
- H2O + Isochorismate → 2,3-Dihydro-2,3-dihydroxybenzoate + Pyruvate in the cytosol. isochorismatase (EC 3.3.2.1), encoded by DQN42_RS08495 [WP_003075964.1] or DQN42_RS07285 [WP_003074458.1].

Histone phosphorylation
- Protein serine ⇌ [Protein]-D-serine in the cytosol. [Protein]-L-serine epimerase, encoded by racE [WP_003076250.1] or HMPREF1654_RS04215.
- ATP + Protein histidine → ADP + H+ + Protein N-pros-phosphohistidine in the cytosol. ATP:protein-L-histidine N(pi)-phosphotransferase, encoded by DQN42_RS08345 [WP_003076127.1] or HMPREF1654_RS06915.

Limonene and pinene degradation
- cis-2-Methyl-5-isopropylhexa-2,5-dienal + H2O + NAD+ ⇌ cis-2-Methyl-5-isopropylhexa-2,5-dienoic acid + 2 H+ + NADH in the cytosol. cis-2-Methyl-5-isopropylhexa-2,5-dienal dehydrogenase, encoded by DQN42_RS05530 [WP_003072425.1] or HMPREF1654_RS05590.
- H2O + NAD+ + trans-2-Methyl-5-isopropylhexa-2,5-dienal ⇌ 2 H+ + NADH + trans-2-Methyl-5-isopropylhexa-2,5-dienoic acid in the cytosol. trans-2-Methyl-5-isopropylhexa-2,5-dienal dehydrogenase, encoded by HMPREF1654_RS05590 or DQN42_RS05530 [WP_003072425.1].

Primary amine metabolism
- H2O + N-Methyl-2-oxoglutaramate ⇌ 2-Oxoglutarate + methylammonium in the cytosol. N-Methyl-2-oxoglutaramate methylamidohydrolase, encoded by pcsB [WP_003077627.1] or DQN42_RS00265 [WP_003077795.1] or DQN42_RS04410 [WP_003078000.1].

Unassigned
- H+ + Oxaloacetate → CO2 + Pyruvate in the cytosol. Oxaloacetate Decarboxylase (EC 1.1.1.38, 1.1.1.40, 4.1.1.-, 4.1.1.3), encoded by mvaD [WP_003077756.1] or HMPREF1654_RS03615.
- ATP + D-glycerate → 3-Phospho-D-glycerate + ADP + H+ in the cytosol. ATP:(R)-Glycerate 3-Phosphotransferase Ec:2.7.1.31, encoded by HMPREF1654_RS00650 or DQN42_RS05645 [WP_003076543.1] or HMPREF1654_RS05480.

Cyanoamino acid metabolism
- (Z)-Phenylacetaldehyde oxime ⇌ Benzyl cyanide + H2O in the cytosol. (Z)-phenylacetaldehyde-oxime hydro-lyase, encoded by alr [WP_003075741.1] or HMPREF1654_RS09190.

Oxidative phosphorylation
- H2O + Diphosphate → H+ + 2 phosphate in the cytosol. Inorganic Diphosphatase (EC 3.6.1.1), encoded by (DQN42_RS02460 [WP_003078406.1] or HMPREF1654_RS00875) or (DQN42_RS05310 [WP_037589439.1] or HMPREF1654_RS05805).

Selenoamino acid metabolism
- H2O + Se-Adenosylselenohomocysteine → Adenosine + Selenohomocysteine in the cytosol. Se-Adenosylselenohomocysteine Hydrolase (EC 3.3.1.1), encoded by DQN42_RS08495 [WP_003075964.1] or DQN42_RS07285 [WP_003074458.1].

ROS detoxification
- 2 H+ + 2 superoxide → Hydrogen peroxide + O2 in the cytosol. Superoxide Dismutase (EC 1.15.1.1), encoded by HMPREF1654_RS01255.
- Hydrogen peroxide + Reduced thioredoxin → 2 H2O + Oxidized thioredoxin in the cytosol. hydrogen peroxide reductase (thioredoxin) (EC 1.11.1.7), encoded by WP_003078013.1_B or WP_003078013.1_A or WP_003078013.1_C or HMPREF1654_RS03695.

Taurine and hypotaurine metabolism
- H2O + Hypotaurine + NAD+ ⇌ H+ + NADH + Taurine in the cytosol. Hypotaurine:NAD+ Oxidoreductase, encoded by gorA [WP_003076452.1].
- L-arginine + Taurine ⇌ Ornithine + Taurocyamine in the cytosol. L-arginine:taurine amidinotransferase, encoded by HMPREF1654_RS01640.

CoA catabolism
- N-[(R)-pantothenoyl]-L-cysteinate + ATP ⇌ N-((R)-4-Phosphopantothenoyl)-L-cysteine + ADP + H+ in the cytosol. ATP:Pantothenate 4-Phosphotransferase (EC 2.7.1.33), encoded by HMPREF1654_RS06585.

Bile acid synthesis
- NAD+ + 5beta-cholestane-3alpha,7alpha,26-triol ⇌ H+ + NADH + 3alpha,7alpha-dihydroxy-5beta-cholestan-26-al in the cytosol. Alcohol Dehydrogenase Bile Acid Biosynthesis, encoded by HMPREF1654_RS03235 or HMPREF1654_RS00130 or HMPREF1654_RS08610 or DQN42_RS03675 [WP_003078120.1] or HMPREF1654_RS02970.